EMBL GEMs Comamonas terrae NBRC 106524: Transport, Inner Membrane (part 1 of 2)
Organism: Comamonas terrae NBRC 106524
189 reactions and 120 genes.
The model file names no subsystems; reactions are grouped by the subsystem or pathway that their identifiers have in BiGG, VMH, KEGG or MetaCyc, so a group may be only a fragment of its pathway.

1. 1,2 diacylglycerol transport via flipping (periplasm to cytoplasm, n-C16:1) (12DGR161tipp)
   1,2-Diacyl-sn-glycerol (dihexadec-9-enoyl, n-C16:1) [periplasm] → 1,2-Diacyl-sn-glycerol (dihexadec-9-enoyl, n-C16:1) [cytosol]

2. 2-Acyl-sn-glycero-3-phosphatidate (n-C12:0) transporter via facilitated diffusion (periplasm) (2AGPA120tipp)
   2-dodecanoyl-sn-glycerol 3-phosphate [periplasm] → 2-dodecanoyl-sn-glycerol 3-phosphate [cytosol]
   Genes: lplT [WP_066475055_1]

3. 2-Acyl-sn-glycero-3-phosphatidate (n-C14:0) transporter via facilitated diffusion (periplasm) (2AGPA140tipp)
   2-tetradecanoyl-sn-glycerol 3-phosphate [periplasm] → 2-tetradecanoyl-sn-glycerol 3-phosphate [cytosol]
   Genes: lplT [WP_066475055_1]

4. 2-Acyl-sn-glycero-3-phosphatidate (n-C14:1) transporter via facilitated diffusion (periplasm) (2AGPA141tipp)
   2-tetradec-7-enoyl-sn-glycerol 3-phosphate [periplasm] → 2-tetradec-7-enoyl-sn-glycerol 3-phosphate [cytosol]
   Genes: lplT [WP_066475055_1]

5. 2-Acyl-sn-glycero-3-phosphatidate (n-C16:0) transporter via facilitated diffusion (periplasm) (2AGPA160tipp)
   2-hexadecanoyl-sn-glycerol 3-phosphate [periplasm] → 2-hexadecanoyl-sn-glycerol 3-phosphate [cytosol]
   Genes: lplT [WP_066475055_1]

6. 2-Acyl-sn-glycero-3-phosphatidate (n-C16:1) transporter via facilitated diffusion (periplasm) (2AGPA161tipp)
   2-hexadec-9-enoyl-sn-glycerol 3-phosphate [periplasm] → 2-hexadec-9-enoyl-sn-glycerol 3-phosphate [cytosol]
   Genes: lplT [WP_066475055_1]

7. 2-Acyl-sn-glycero-3-phosphatidate (n-C18:0) transporter via facilitated diffusion (periplasm) (2AGPA180tipp)
   2-octadecanoyl-sn-glycerol 3-phosphate [periplasm] → 2-octadecanoyl-sn-glycerol 3-phosphate [cytosol]
   Genes: lplT [WP_066475055_1]

8. 2-Acyl-sn-glycero-3-phosphatidate (n-C18:1) transporter via facilitated diffusion (periplasm) (2AGPA181tipp)
   2-octadec-11-enoyl-sn-glycerol 3-phosphate [periplasm] → 2-octadec-11-enoyl-sn-glycerol 3-phosphate [cytosol]
   Genes: lplT [WP_066475055_1]

9. 2-Acyl-sn-glycero-3-phosphoethanolamine (n-C12:0) transporter via facilitated diffusion (periplasm) (2AGPE120tipp)
   2-Acyl-sn-glycero-3-phosphoethanolamine (n-C12:0) [periplasm] → 2-Acyl-sn-glycero-3-phosphoethanolamine (n-C12:0) [cytosol]
   Genes: lplT [WP_066475055_1]

10. 2-Acyl-sn-glycero-3-phosphoethanolamine (n-C14:0) transporter via facilitated diffusion (periplasm) (2AGPE140tipp)
   2-Acyl-sn-glycero-3-phosphoethanolamine (n-C14:0) [periplasm] → 2-Acyl-sn-glycero-3-phosphoethanolamine (n-C14:0) [cytosol]
   Genes: lplT [WP_066475055_1]

11. 2-Acyl-sn-glycero-3-phosphoethanolamine (n-C14:1) transporter via facilitated diffusion (periplasm) (2AGPE141tipp)
   2-Acyl-sn-glycero-3-phosphoethanolamine (n-C14:1) [periplasm] → 2-Acyl-sn-glycero-3-phosphoethanolamine (n-C14:1) [cytosol]
   Genes: lplT [WP_066475055_1]

12. 2-Acyl-sn-glycero-3-phosphoethanolamine (n-C16:0) transporter via facilitated diffusion (periplasm) (2AGPE160tipp)
   2-Acyl-sn-glycero-3-phosphoethanolamine (n-C16:0) [periplasm] → 2-Acyl-sn-glycero-3-phosphoethanolamine (n-C16:0) [cytosol]
   Genes: lplT [WP_066475055_1]

13. 2-Acyl-sn-glycero-3-phosphoethanolamine (n-C16:1) transporter via facilitated diffusion (periplasm) (2AGPE161tipp)
   2-Acyl-sn-glycero-3-phosphoethanolamine (n-C16:1) [periplasm] → 2-Acyl-sn-glycero-3-phosphoethanolamine (n-C16:1) [cytosol]
   Genes: lplT [WP_066475055_1]

14. 2-Acyl-sn-glycero-3-phosphoethanolamine (n-C18:0) transporter via facilitated diffusion (periplasm) (2AGPE180tipp)
   2-Acyl-sn-glycero-3-phosphoethanolamine (n-C18:0) [periplasm] → 2-Acyl-sn-glycero-3-phosphoethanolamine (n-C18:0) [cytosol]
   Genes: lplT [WP_066475055_1]

15. 2-Acyl-sn-glycero-3-phosphoethanolamine (n-C18:1) transporter via facilitated diffusion (periplasm) (2AGPE181tipp)
   2-Acyl-sn-glycero-3-phosphoethanolamine (n-C18:1) [periplasm] → 2-Acyl-sn-glycero-3-phosphoethanolamine (n-C18:1) [cytosol]
   Genes: lplT [WP_066475055_1]

16. 2-Acyl-sn-glycero-3-phosphoglycerol (n-C12:0) transporter via facilitated diffusion (periplasm) (2AGPG120tipp)
   2-Acyl-sn-glycero-3-phosphoglycerol (n-C12:0) [periplasm] → 2-Acyl-sn-glycero-3-phosphoglycerol (n-C12:0) [cytosol]
   Genes: lplT [WP_066475055_1]

17. 2-Acyl-sn-glycero-3-phosphoglycerol (n-C14:0) transporter via facilitated diffusion (periplasm) (2AGPG140tipp)
   2-Acyl-sn-glycero-3-phosphoglycerol (n-C14:0) [periplasm] → 2-Acyl-sn-glycero-3-phosphoglycerol (n-C14:0) [cytosol]
   Genes: lplT [WP_066475055_1]

18. 2-Acyl-sn-glycero-3-phosphoglycerol (n-C14:1) transporter via facilitated diffusion (periplasm) (2AGPG141tipp)
   2-Acyl-sn-glycero-3-phosphoglycerol (n-C14:1) [periplasm] → 2-Acyl-sn-glycero-3-phosphoglycerol (n-C14:1) [cytosol]
   Genes: lplT [WP_066475055_1]

19. 2-Acyl-sn-glycero-3-phosphoglycerol (n-C16:0) transporter via facilitated diffusion (periplasm) (2AGPG160tipp)
   2-Acyl-sn-glycero-3-phosphoglycerol (n-C16:0) [periplasm] → 2-Acyl-sn-glycero-3-phosphoglycerol (n-C16:0) [cytosol]
   Genes: lplT [WP_066475055_1]

20. 2-Acyl-sn-glycero-3-phosphoglycerol (n-C16:1) transporter via facilitated diffusion (periplasm) (2AGPG161tipp)
   2-Acyl-sn-glycero-3-phosphoglycerol (n-C16:1) [periplasm] → 2-Acyl-sn-glycero-3-phosphoglycerol (n-C16:1) [cytosol]
   Genes: lplT [WP_066475055_1]

21. 2-Acyl-sn-glycero-3-phosphoglycerol (n-C18:0) transporter via facilitated diffusion (periplasm) (2AGPG180tipp)
   2-Acyl-sn-glycero-3-phosphoglycerol (n-C18:0) [periplasm] → 2-Acyl-sn-glycero-3-phosphoglycerol (n-C18:0) [cytosol]
   Genes: lplT [WP_066475055_1]

22. 2-Acyl-sn-glycero-3-phosphoglycerol (n-C18:1) transporter via facilitated diffusion (periplasm) (2AGPG181tipp)
   2-Acyl-sn-glycero-3-phosphoglycerol (n-C18:1) [periplasm] → 2-Acyl-sn-glycero-3-phosphoglycerol (n-C18:1) [cytosol]
   Genes: lplT [WP_066475055_1]

23. 2DHGLCNkt tpp (2DHGLCNkt_tpp)
   H+ [periplasm] + 2-Dehydro-D-gluconate [periplasm] → H+ [cytosol] + 2-Dehydro-D-gluconate [cytosol]

24. 3,4DHBZ1t LPAREN pp RPAREN (3_4DHBZ1t_pp)
   H+ [periplasm] + 3,4-Dihydroxybenzoate [periplasm] ⇌ H+ [cytosol] + 3,4-Dihydroxybenzoate [cytosol]
   Genes: Cte04_RS20190 [WP_066483354_1]

25. DHCINM transport via diffusion   periplasm (34DHCINMtpp)
   3,4-Dihydroxy-trans-cinnamate [periplasm] ⇌ 3,4-Dihydroxy-trans-cinnamate [cytosol]

26. 3OXOADPt LPAREN pp RPAREN (3OXOADPt_pp)
   H+ [periplasm] + 3-Oxoadipate [periplasm] ⇌ H+ [cytosol] + 3-Oxoadipate [cytosol]
   Genes: Cte04_RS20705 [WP_066483659_1]

27. Acetate reversible transport via proton symport (periplasm) (ACt2rpp)
   Acetate [periplasm] + H+ [periplasm] ⇌ Acetate [cytosol] + H+ [cytosol]
   Genes: Cte04_RS03445 [WP_066472091_1] or Cte04_RS08735 [WP_066475532_1]

28. Na+/Acetate symport (periplasm) (ACt4pp)
   Acetate [periplasm] + Sodium [periplasm] ⇌ Acetate [cytosol] + Sodium [cytosol]
   Genes: Cte04_RS03445 [WP_066472091_1] or Cte04_RS15045 [WP_066479724_1]

29. Adenine transport via proton symport (reversible) (periplasm) (ADEt2rpp)
   Adenine [periplasm] + H+ [periplasm] ⇌ Adenine [cytosol] + H+ [cytosol]
   Genes: Cte04_RS14845 [WP_066479559_1]

30. Adenosine transport in via proton symport (periplasm) (ADNt2pp)
   Adenosine [periplasm] + H+ [periplasm] ⇌ Adenosine [cytosol] + H+ [cytosol]

31. D-alanyl-D-alanine (DalaDala) transport via ABC system (periplasm) (ALAALAabcpp)
   ATP [cytosol] + H2O [cytosol] + D-Alanyl-D-alanine [periplasm] → ADP [cytosol] + D-Alanyl-D-alanine [cytosol] + H+ [cytosol] + Phosphate [cytosol]
   Genes: (Cte04_RS01090 [WP_066470338_1] and Cte04_RS05375 [WP_066473227_1] and Cte04_RS05380 [WP_066473230_1] and Cte04_RS05385 [WP_066473232_1] and Cte04_RS11855 [WP_066477417_1]) or (Cte04_RS01090 [WP_066470338_1] and Cte04_RS05375 [WP_066473227_1] and Cte04_RS05380 [WP_066473230_1] and Cte04_RS05385 [WP_066473232_1] and WP_083526429.1)

32. Allantoin transport in via proton symport (periplasm) (ALLTNt2rpp)
   Allantoin [periplasm] + H+ [periplasm] ⇌ Allantoin [cytosol] + H+ [cytosol]
   Genes: Cte04_RS21615 [WP_066483894_1]

33. Arsenite transporter via sodium antiport (periplasm) (ASO3t4pp)
   Arsenite [cytosol] + Sodium [periplasm] → Sodium [cytosol] + Arsenite [periplasm]
   Genes: arsB [WP_066483871_1]

34. Arsenite efflux via ATP hydrolysis (periplasm) (ASO3t8pp), EC 3.6.3.16
   Arsenite [cytosol] + ATP [cytosol] + H2O [cytosol] → ADP [cytosol] + H+ [cytosol] + Phosphate [cytosol] + Arsenite [periplasm]
   Genes: Cte04_RS20005 [WP_019042277_1]

35. L-aspartate transport via ABC system (periplasm) (ASPabcpp), EC 3.6.3.21
   ATP [cytosol] + H2O [cytosol] + L-Aspartate [periplasm] → ADP [cytosol] + L-Aspartate [cytosol] + H+ [cytosol] + Phosphate [cytosol]
   Genes: Cte04_RS07270 [WP_066474579_1] and Cte04_RS10135 [WP_066476062_1] and Cte04_RS10140 [WP_066476064_1] and Cte04_RS10145 [WP_066476066_1]

36. Aspartate transport via proton symport (2 H) (periplasm) (ASPt2_2pp)
   L-Aspartate [periplasm] + 2 H+ [periplasm] → L-Aspartate [cytosol] + 2 H+ [cytosol]
   Genes: Cte04_RS08735 [WP_066475532_1]

37. L-aspartate transport in via proton symport (periplasm) (ASPt2pp)
   L-Aspartate [periplasm] + H+ [periplasm] → L-Aspartate [cytosol] + H+ [cytosol]
   Genes: Cte04_RS13690 [WP_066478589_1]

38. Butanesulfonate transport via ABC system (periplasm) (BUTSO3abcpp)
   ATP [cytosol] + H2O [cytosol] + Butanesulfonate [periplasm] → ADP [cytosol] + Butanesulfonate [cytosol] + H+ [cytosol] + Phosphate [cytosol]
   Genes: (Cte04_RS00780 [WP_066470176_1] and WP_066471891.1 and Cte04_RS02210 [WP_066471894_1]) or (Cte04_RS02195 [WP_066471004_1] and WP_066471891.1 and Cte04_RS02210 [WP_066471894_1])

39. Butyrate transport via proton symport, reversible (periplasm) (BUTt2rpp)
   Butyrate (n-C4:0) [periplasm] + H+ [periplasm] ⇌ Butyrate (n-C4:0) [cytosol] + H+ [cytosol]
   Genes: Cte04_RS03445 [WP_066472091_1] or Cte04_RS04140 [WP_066473928_1]

40. Butyrate transport via sodium symport (periplasm) (BUTt4pp)
   Butyrate (n-C4:0) [periplasm] + Sodium [periplasm] → Butyrate (n-C4:0) [cytosol] + Sodium [cytosol]
   Genes: Cte04_RS03445 [WP_066472091_1]

41. Benzoate transport in via proton symport (periplasm) (BZt1pp)
   H+ [periplasm] + Benzoate [periplasm] → H+ [cytosol] + Benzoate [cytosol]
   Genes: Cte04_RS08735 [WP_066475532_1]

42. L-Cysteinylglycine (Cys-Gly) transport via ABC system (periplasm) (CGLYabcpp)
   ATP [cytosol] + H2O [cytosol] + Cys-Gly [periplasm] → ADP [cytosol] + Cys-Gly [cytosol] + H+ [cytosol] + Phosphate [cytosol]
   Genes: (Cte04_RS01090 [WP_066470338_1] and Cte04_RS05375 [WP_066473227_1] and Cte04_RS05380 [WP_066473230_1] and Cte04_RS05385 [WP_066473232_1] and Cte04_RS11855 [WP_066477417_1]) or (Cte04_RS01090 [WP_066470338_1] and Cte04_RS05375 [WP_066473227_1] and Cte04_RS05380 [WP_066473230_1] and Cte04_RS05385 [WP_066473232_1] and WP_083526429.1)

43. CO2 transporter via diffusion (periplasm) (CO2tpp)
   CO2 [periplasm] ⇌ CO2 [cytosol]
   Genes: none (spontaneous)

44. Conyferyl alcohol transport via diffusion   periplasm (CONFRLtpp)
   Coniferol [periplasm] ⇌ Coniferol [cytosol]

45. L-carnitine transport via ABC system (periplasm) (CRNabcpp)
   ATP [cytosol] + H2O [cytosol] + L-Carnitine [periplasm] → ADP [cytosol] + L-Carnitine [cytosol] + H+ [cytosol] + Phosphate [cytosol]
   Genes: proV [WP_066481936_1] and proW [WP_066481945_1] and proX [WP_083526734_1]

46. L-carnitine outward transport (H+ antiport) (CRNt2rpp)
   L-Carnitine [periplasm] + H+ [periplasm] ⇌ L-Carnitine [cytosol] + H+ [cytosol]
   Genes: proP [WP_066471715_1] or Cte04_RS05720 [WP_066473429_1]

47. D-carnitine transport via ABC system (periplasm) (CRNDabcpp)
   ATP [cytosol] + H2O [cytosol] + D-Carnitine [periplasm] → ADP [cytosol] + D-Carnitine [cytosol] + H+ [cytosol] + Phosphate [cytosol]
   Genes: proV [WP_066481936_1] and proW [WP_066481945_1] and proX [WP_083526734_1]

48. D-carnitine outward transport (H+ antiport) (CRNDt2rpp)
   D-Carnitine [periplasm] + H+ [periplasm] ⇌ D-Carnitine [cytosol] + H+ [cytosol]
   Genes: proP [WP_066471715_1] or Cte04_RS05720 [WP_066473429_1]

49. Crotonobetaine transport via ABC system (periplasm) (CTBTabcpp)
   ATP [cytosol] + H2O [cytosol] + Crotonobetaine [periplasm] → ADP [cytosol] + Crotonobetaine [cytosol] + H+ [cytosol] + Phosphate [cytosol]
   Genes: proV [WP_066481936_1] and proW [WP_066481945_1] and proX [WP_083526734_1]

50. Cronobetaine outward transport (H+ antiport) (CTBTt2rpp)
   Crotonobetaine [periplasm] + H+ [periplasm] ⇌ Crotonobetaine [cytosol] + H+ [cytosol]
   Genes: proP [WP_066471715_1] or Cte04_RS05720 [WP_066473429_1]

51. D-alanine transport in via proton symport (periplasm) (DALAt2pp)
   D-Alanine [periplasm] + H+ [periplasm] → D-Alanine [cytosol] + H+ [cytosol]

52. D-lactate transport via proton symport (periplasm) (D_LACt2pp)
   H+ [periplasm] + D-Lactate [periplasm] ⇌ H+ [cytosol] + D-Lactate [cytosol]
   Genes: Cte04_RS04575 [WP_066472781_1] or lldP [WP_066472784_1]

53. Ethanesulfonate transport via ABC system (periplasm) (ETHSO3abcpp)
   ATP [cytosol] + H2O [cytosol] + Ethanesulfonate [periplasm] → ADP [cytosol] + Ethanesulfonate [cytosol] + H+ [cytosol] + Phosphate [cytosol]
   Genes: (Cte04_RS00780 [WP_066470176_1] and WP_066471891.1 and Cte04_RS02210 [WP_066471894_1]) or (Cte04_RS02195 [WP_066471004_1] and WP_066471891.1 and Cte04_RS02210 [WP_066471894_1])

54. Ethanol reversible transport via diffusion (periplasm) (ETOHtrpp)
   Ethanol [periplasm] ⇌ Ethanol [cytosol]
   Genes: none (spontaneous)

55. Fatty-acid--CoA ligase (isobutanoate transport via vectoral Co-A coupling) (FACOAL40It2pp)
   ATP [cytosol] + CoA [cytosol] + H+ [periplasm] + Isobutyrate [periplasm] → AMP [cytosol] + H+ [cytosol] + Diphosphate [cytosol] + Isobutyryl-CoA [cytosol]

56. Iron (II) transport via ABC system (GTP) (periplasm) (FE2Gabcpp)
   GTP [cytosol] + H2O [cytosol] + Fe2+ [periplasm] → Fe2+ [cytosol] + GDP [cytosol] + H+ [cytosol] + Phosphate [cytosol]
   Genes: era [WP_083526502_1]

57. Iron (III) transport via ABC system (GTP) (periplasm) (FE3Gabcpp)
   GTP [cytosol] + H2O [cytosol] + Fe3+ [periplasm] → Fe3+ [cytosol] + GDP [cytosol] + H+ [cytosol] + Phosphate [cytosol]
   Genes: era [WP_083526502_1]

58. Enterochelin transport2 via ABC system periplasm (FEENTER2tpp)
   ATP [cytosol] + Enterochelin [cytosol] + H2O [cytosol] → ADP [cytosol] + H+ [cytosol] + Phosphate [cytosol] + Enterochelin [periplasm]
   Genes: Cte04_RS20290 [WP_066483440_1]

59. Enterochelin transport (secretion) (FEENTERtpp)
   Enterochelin [cytosol] + H+ [periplasm] → H+ [cytosol] + Enterochelin [periplasm]
   Genes: WP_083526483.1

60. Fumarate transport via proton symport (2 H) (periplasm) (FUMt2_2pp)
   Fumarate [periplasm] + 2 H+ [periplasm] → Fumarate [cytosol] + 2 H+ [cytosol]
   Genes: Cte04_RS08735 [WP_066475532_1]

61. Sn-glycerol-3-phosphocholine transport via ABC system (periplasm) (G3PCabcpp)
   ATP [cytosol] + H2O [cytosol] + Sn-Glycero-3-phosphocholine [periplasm] → ADP [cytosol] + Sn-Glycero-3-phosphocholine [cytosol] + H+ [cytosol] + Phosphate [cytosol]
   Genes: ugpB [WP_066473293_1] and ugpA [WP_066473295_1] and ugpE [WP_066473298_1] and Cte04_RS05500 [WP_066473302_1]

62. Sn-glycerol-3-phosphoethanolamine transport via ABC system (periplasm) (G3PEabcpp)
   ATP [cytosol] + H2O [cytosol] + Sn-Glycero-3-phosphoethanolamine [periplasm] → ADP [cytosol] + Sn-Glycero-3-phosphoethanolamine [cytosol] + H+ [cytosol] + Phosphate [cytosol]
   Genes: ugpB [WP_066473293_1] and ugpA [WP_066473295_1] and ugpE [WP_066473298_1] and Cte04_RS05500 [WP_066473302_1]

63. Sn-glycerol-3-phosphoglycerol transport via ABC system (periplasm) (G3PGabcpp)
   ATP [cytosol] + H2O [cytosol] + Glycerophosphoglycerol [periplasm] → ADP [cytosol] + Glycerophosphoglycerol [cytosol] + H+ [cytosol] + Phosphate [cytosol]
   Genes: ugpB [WP_066473293_1] and ugpA [WP_066473295_1] and ugpE [WP_066473298_1] and Cte04_RS05500 [WP_066473302_1]

64. Sn-glycerol-3-phosphoethanolamine transport via ABC system (periplasm) (G3PIabcpp)
   ATP [cytosol] + H2O [cytosol] + Sn-Glycero-3-phospho-1-inositol [periplasm] → ADP [cytosol] + Sn-Glycero-3-phospho-1-inositol [cytosol] + H+ [cytosol] + Phosphate [cytosol]
   Genes: ugpB [WP_066473293_1] and ugpA [WP_066473295_1] and ugpE [WP_066473298_1] and Cte04_RS05500 [WP_066473302_1]

65. Sn-glycerol-3-phosphoserine transport via ABC system (periplasm) (G3PSabcpp)
   ATP [cytosol] + H2O [cytosol] + Glycerophosphoserine [periplasm] → ADP [cytosol] + Glycerophosphoserine [cytosol] + H+ [cytosol] + Phosphate [cytosol]
   Genes: ugpB [WP_066473293_1] and ugpA [WP_066473295_1] and ugpE [WP_066473298_1] and Cte04_RS05500 [WP_066473302_1]

66. L-galactonate transport via proton symport (periplasm) (GALCTNLt2pp)
   L-Galactonate [periplasm] + H+ [periplasm] → L-Galactonate [cytosol] + H+ [cytosol]
   Genes: Cte04_RS07205 [WP_066474540_1] or Cte04_RS11385 [WP_066476900_1]

67. D-galacturonate transport via proton symport, reversible (periplasm) (GALURt2rpp)
   D-Galacturonate [periplasm] + H+ [periplasm] ⇌ D-Galacturonate [cytosol] + H+ [cytosol]
   Genes: WP_066483136.1

68. D-gluconate transport via proton symport, reversible (periplasm) (GLCNt2rpp)
   D-Gluconate [periplasm] + H+ [periplasm] ⇌ D-Gluconate [cytosol] + H+ [cytosol]
   Genes: Cte04_RS00815 [WP_066470208_1]

69. D-glucose transport in via proton symport (periplasm) (GLCt2pp)
   D-Glucose [periplasm] + H+ [periplasm] → D-Glucose [cytosol] + H+ [cytosol]
   Genes: Cte04_RS20235 [WP_066483383_1]

70. D-glucuronate transport via proton symport, reversible (periplasm) (GLCURt2rpp)
   D-Glucuronate [periplasm] + H+ [periplasm] ⇌ D-Glucuronate [cytosol] + H+ [cytosol]
   Genes: WP_066483136.1

71. L-glutamine transport via ABC system (periplasm) (GLNabcpp), EC 3.6.3.21
   ATP [cytosol] + H2O [cytosol] + L-Glutamine [periplasm] → ADP [cytosol] + L-Glutamine [cytosol] + H+ [cytosol] + Phosphate [cytosol]
   Genes: Cte04_RS05880 [WP_066473552_1] and Cte04_RS16690 [WP_066480783_1]

72. L-glutamate transport via ABC system (periplasm) (GLUabcpp), EC 3.6.3.21
   ATP [cytosol] + H2O [cytosol] + L-Glutamate [periplasm] → ADP [cytosol] + L-Glutamate [cytosol] + H+ [cytosol] + Phosphate [cytosol]
   Genes: Cte04_RS07270 [WP_066474579_1] and Cte04_RS10135 [WP_066476062_1] and Cte04_RS10140 [WP_066476064_1] and Cte04_RS10145 [WP_066476066_1]

73. L-glutamate transport via proton symport, reversible (periplasm) (GLUt2rpp)
   L-Glutamate [periplasm] + H+ [periplasm] ⇌ L-Glutamate [cytosol] + H+ [cytosol]
   Genes: Cte04_RS13690 [WP_066478589_1]

74. Na+/glutamate symport (periplasm) (GLUt4pp)
   L-Glutamate [periplasm] + Sodium [periplasm] → L-Glutamate [cytosol] + Sodium [cytosol]
   Genes: gltS [WP_066483011_1]

75. Glycine betaine transport via proton symport (periplasm) (GLYBt2pp)
   Glycine betaine [periplasm] + H+ [periplasm] → Glycine betaine [cytosol] + H+ [cytosol]
   Genes: proP [WP_066471715_1]

76. Sn-Glycerol 2-phosphate transport via ABC system (periplasm) (GLYC2Pabcpp)
   ATP [cytosol] + H2O [cytosol] + Glycerol 2-phosphate [periplasm] → ADP [cytosol] + Glycerol 2-phosphate [cytosol] + H+ [cytosol] + Phosphate [cytosol]
   Genes: ugpB [WP_066473293_1] and ugpA [WP_066473295_1] and ugpE [WP_066473298_1] and Cte04_RS05500 [WP_066473302_1]

77. Sn-Glycerol 3-phosphate transport via ABC system (periplasm) (GLYC3Pabcpp), EC 3.6.3.20
   ATP [cytosol] + H2O [cytosol] + Glycerol 3-phosphate [periplasm] → ADP [cytosol] + Glycerol 3-phosphate [cytosol] + H+ [cytosol] + Phosphate [cytosol]
   Genes: ugpB [WP_066473293_1] and ugpA [WP_066473295_1] and ugpE [WP_066473298_1] and Cte04_RS05500 [WP_066473302_1]

78. Glycolate transport via proton symport, reversible (periplasm) (GLYCLTt2rpp)
   Glycolate [periplasm] + H+ [periplasm] ⇌ Glycolate [cytosol] + H+ [cytosol]
   Genes: Cte04_RS04575 [WP_066472781_1] or lldP [WP_066472784_1]

79. Glycolate transport via sodium symport (periplasm) (GLYCLTt4pp)
   Glycolate [periplasm] + Sodium [periplasm] → Glycolate [cytosol] + Sodium [cytosol]
   Genes: Cte04_RS15045 [WP_066479724_1]

80. Glycerol transport via channel (periplasm) (GLYCtpp)
   Glycerol [cytosol] ⇌ Glycerol [periplasm]
   Genes: none (spontaneous)

81. H2O transport via diffusion (periplasm) (H2Otpp)
   H2O [periplasm] ⇌ H2O [cytosol]
   Genes: aqpZ [WP_066475603_1] (can also be spontaneous)

82. Hexanoate transport via proton symport, reversible (periplasm) (HEXt2rpp)
   H+ [periplasm] + Hexanoate (n-C6:0) [periplasm] ⇌ H+ [cytosol] + Hexanoate (n-C6:0) [cytosol]
   Genes: Cte04_RS04140 [WP_066473928_1]

83. L-histidine transport via ABC system (periplasm) (HISabcpp), EC 3.6.3.21
   ATP [cytosol] + H2O [cytosol] + L-Histidine [periplasm] → ADP [cytosol] + H+ [cytosol] + L-Histidine [cytosol] + Phosphate [cytosol]
   Genes: Cte04_RS05880 [WP_066473552_1] and Cte04_RS16690 [WP_066480783_1]

84. 3-(3-hydroxyphenyl)propionate transport via proton symport, reversible (periplasm) (HPPPNt2rpp)
   3-(3-hydroxy-phenyl)propionate [periplasm] + H+ [periplasm] ⇌ 3-(3-hydroxy-phenyl)propionate [cytosol] + H+ [cytosol]
   Genes: Cte04_RS06790 [WP_066475349_1]

85. L-isoleucine transport via ABC system (periplasm) (ILEabcpp)
   ATP [cytosol] + H2O [cytosol] + L-Isoleucine [periplasm] → ADP [cytosol] + H+ [cytosol] + L-Isoleucine [cytosol] + Phosphate [cytosol]
   Genes: (Cte04_RS03630 [WP_066472195_1] and Cte04_RS04895 [WP_066472954_1] and Cte04_RS07750 [WP_066474907_1] and Cte04_RS07755 [WP_066474914_1] and Cte04_RS07765 [WP_066474923_1]) or (Cte04_RS04890 [WP_066472951_1] and Cte04_RS04900 [WP_066472957_1] and Cte04_RS04905 [WP_066472961_1] and Cte04_RS09415 [WP_066475806_1] and Cte04_RS11180 [WP_066476769_1]) or (Cte04_RS04900 [WP_066472957_1] and Cte04_RS13860 [WP_066478725_1] and livH [WP_066478727_1] and livG [WP_066478732_1] and Cte04_RS13880 [WP_066478735_1]) or (Cte04_RS07795 [WP_066475401_1] and Cte04_RS13860 [WP_066478725_1] and livH [WP_066478727_1] and livG [WP_066478732_1] and Cte04_RS13880 [WP_066478735_1]) or (Cte04_RS13860 [WP_066478725_1] and livH [WP_066478727_1] and Cte04_RS13870 [WP_066478729_1] and livG [WP_066478732_1] and Cte04_RS13880 [WP_066478735_1])

86. L-isoleucine reversible transport via proton symport (periplasm) (ILEt2rpp)
   H+ [periplasm] + L-Isoleucine [periplasm] ⇌ H+ [cytosol] + L-Isoleucine [cytosol]
   Genes: brnQ [WP_066472968_1]

87. Isethionate transport via ABC system (periplasm) (ISETACabcpp)
   ATP [cytosol] + H2O [cytosol] + Isethionic acid [periplasm] → ADP [cytosol] + H+ [cytosol] + Isethionic acid [cytosol] + Phosphate [cytosol]
   Genes: (Cte04_RS00780 [WP_066470176_1] and WP_066471891.1 and Cte04_RS02210 [WP_066471894_1]) or (Cte04_RS02195 [WP_066471004_1] and WP_066471891.1 and Cte04_RS02210 [WP_066471894_1])

88. KDO(2)-lipid IV A transport via ABC system (periplasm) (K2L4Aabcpp)
   ATP [cytosol] + H2O [cytosol] + KDO(2)-lipid IV(A) [cytosol] → ADP [cytosol] + H+ [cytosol] + Phosphate [cytosol] + KDO(2)-lipid IV(A) [periplasm]
   Genes: Cte04_RS14620 [WP_066479438_1] or msbA [WP_083526441_1]

89. L-leucine transport via ABC system (periplasm) (LEUabcpp)
   ATP [cytosol] + H2O [cytosol] + L-Leucine [periplasm] → ADP [cytosol] + H+ [cytosol] + L-Leucine [cytosol] + Phosphate [cytosol]
   Genes: (livH [WP_066478727_1] and Cte04_RS13870 [WP_066478729_1] and livG [WP_066478732_1] and Cte04_RS13880 [WP_066478735_1]) or (Cte04_RS03630 [WP_066472195_1] and Cte04_RS04895 [WP_066472954_1] and Cte04_RS07750 [WP_066474907_1] and Cte04_RS07755 [WP_066474914_1] and Cte04_RS07765 [WP_066474923_1]) or (Cte04_RS04890 [WP_066472951_1] and Cte04_RS04900 [WP_066472957_1] and Cte04_RS04905 [WP_066472961_1] and Cte04_RS09415 [WP_066475806_1] and Cte04_RS11180 [WP_066476769_1]) or (Cte04_RS04900 [WP_066472957_1] and Cte04_RS13860 [WP_066478725_1] and livH [WP_066478727_1] and livG [WP_066478732_1] and Cte04_RS13880 [WP_066478735_1]) or (Cte04_RS07795 [WP_066475401_1] and Cte04_RS13860 [WP_066478725_1] and livH [WP_066478727_1] and livG [WP_066478732_1] and Cte04_RS13880 [WP_066478735_1]) or (Cte04_RS13860 [WP_066478725_1] and livH [WP_066478727_1] and Cte04_RS13870 [WP_066478729_1] and livG [WP_066478732_1] and Cte04_RS13880 [WP_066478735_1])

90. L-leucine reversible transport via proton symport (periplasm) (LEUt2rpp)
   H+ [periplasm] + L-Leucine [periplasm] ⇌ H+ [cytosol] + L-Leucine [cytosol]
   Genes: brnQ [WP_066472968_1]

91. L-lactate reversible transport via proton symport (periplasm) (L_LACt2rpp)
   H+ [periplasm] + L-Lactate [periplasm] ⇌ H+ [cytosol] + L-Lactate [cytosol]
   Genes: Cte04_RS04575 [WP_066472781_1] or lldP [WP_066472784_1]

92. D-Malate transport via proton symport (2 H) (periplasm) (MALDt2_2pp)
   2 H+ [periplasm] + D-Malate [periplasm] → 2 H+ [cytosol] + D-Malate [cytosol]
   Genes: Cte04_RS08735 [WP_066475532_1]

93. Malate transport via proton symport (2 H) (periplasm) (MALt2_2pp)
   2 H+ [periplasm] + L-Malate [periplasm] → 2 H+ [cytosol] + L-Malate [cytosol]
   Genes: Cte04_RS08735 [WP_066475532_1]

94. Methanol reversible transport via diffusion (periplasm) (MEOHtrpp)
   Methanol [periplasm] ⇌ Methanol [cytosol]
   Genes: none (spontaneous)

95. Methanesulfonate transport via ABC system (periplasm) (MSO3abcpp)
   ATP [cytosol] + H2O [cytosol] + Methanesulfonate [periplasm] → ADP [cytosol] + H+ [cytosol] + Methanesulfonate [cytosol] + Phosphate [cytosol]
   Genes: (Cte04_RS00780 [WP_066470176_1] and WP_066471891.1 and Cte04_RS02210 [WP_066471894_1]) or (Cte04_RS02195 [WP_066471004_1] and WP_066471891.1 and Cte04_RS02210 [WP_066471894_1])

96. Nitrate transport in via proton symport (periplasm) (NO3t2pp)
   H+ [periplasm] + Nitrate [periplasm] → H+ [cytosol] + Nitrate [cytosol]
   Genes: Cte04_RS01590 [WP_066470624_1]

97. Oxaloacetate transport via proton symport 2 H  periplasm (OAAt2_2pp)
   2 H+ [periplasm] + Oxaloacetate [periplasm] → 2 H+ [cytosol] + Oxaloacetate [cytosol]
   Genes: Cte04_RS08735 [WP_066475532_1] or Cte04_RS13940 [WP_066478870_1]

98. Ornithine transport via ABC system (periplasm) (ORNabcpp), EC 3.6.3.21
   ATP [cytosol] + H2O [cytosol] + Ornithine [periplasm] → ADP [cytosol] + H+ [cytosol] + Ornithine [cytosol] + Phosphate [cytosol]
   Genes: Cte04_RS16180 [WP_066480495_1] and Cte04_RS16185 [WP_066480500_1] and Cte04_RS16195 [WP_066480504_1] and Cte04_RS16190 [WP_066480571_1]